Alternate Carbon Metabolism in Dyadobacter koreensis DSM 19938
Subsystem of EMBL GEMs Dyadobacter koreensis DSM 19938, a genome-scale metabolic model of Dyadobacter koreensis DSM 19938. It holds 102 reactions and 91 genes.
The model file names no subsystems; reactions are grouped by the subsystem or pathway that their identifiers have in BiGG, VMH, KEGG or MetaCyc, so a group may be only a fragment of its pathway.

reaction | equation | compartment | EC | gene rule | PMID
S-Propane-1,2-diol facilitated transport | (S)-Propane-1,2-diol [extracellular space] ⇌ (S)-Propane-1,2-diol [cytosol] | several | - | - | -
2-dehydro-D-gluconate reductase (NADH) | H+ + NADH + 2-Dehydro-D-gluconate → D-Gluconate + NAD+ | cytosol | - | WP_090330685.1 | -
5-dehydro-D-gluconate reductase | 5-Dehydro-D-gluconate + H+ + NADPH ⇌ D-Gluconate + NADP+ | cytosol | 1.1.1.69 | WP_090331967.1 | -
Gluconokinase | ATP + D-Gluconate → 6-Phospho-D-gluconate + ADP + H+ | cytosol | 2.7.1.12 | WP_090335391.1 | -
2-dehydro-D-gluconate reductase (NADPH) | H+ + NADPH + 2-Dehydro-D-gluconate → D-Gluconate + NADP+ | cytosol | 1.1.1.215 | WP_090330685.1 | -
Arabinose-5-phosphate isomerase | D-Ribulose 5-phosphate ⇌ D-Arabinose 5-phosphate | cytosol | 5.3.1.13 | WP_090340301.1 | -
Alpha-amylase | 1,4-alpha-D-glucan → Maltohexaose | cytosol | - | WP_090330526.1 | -
Amylomaltase (maltohexaose) | Maltose + Maltohexaose → D-Glucose + Maltoheptaose | cytosol | 2.4.1.25 | WP_090334997.1 | -
Xylose isomerase | D-Glucose ⇌ D-Fructose | cytosol | 5.3.1.5 | WP_090339696.1 | -
Hexokinase (D-fructose:ATP) | ATP + D-Fructose → ADP + D-Fructose 6-phosphate + H+ | cytosol | 2.7.1.4 | WP_090332913.1 or WP_090335715.1 | -
D-fructose 6-phosphate phosphatase | D-Fructose 6-phosphate + H2O → D-Fructose + Phosphate | cytosol | - | WP_090334749.1 | -
Mannose-6-phosphate isomerase | D-Mannose 6-phosphate ⇌ D-Fructose 6-phosphate | cytosol | 5.3.1.8 | WP_090331412.1 or WP_090334105.1 or WP_090337890.1 | -
Maltooligosyltrehalose synthase (maltoheptaose) | Maltoheptaose → Maltopentaosyltrehalose | cytosol | - | - | -
Maltooligosyltrehalose trehalohydrolase (maltopentaosyltrehalose) | H2O + Maltopentaosyltrehalose → Maltopentaose + Trehalose | cytosol | - | WP_090334998.1 | -
Amylomaltase (maltopentaose) | Maltose + Maltopentaose → D-Glucose + Maltohexaose | cytosol | 2.4.1.25 | WP_090334997.1 | -
Maltooligosyltrehalose synthase (maltohexaose) | Maltohexaose → Maltotetraosyltrehalose | cytosol | - | - | -
Maltooligosyltrehalose trehalohydrolase (maltotetraosyltrehalose) | H2O + Maltotetraosyltrehalose → Maltotetraose + Trehalose | cytosol | - | WP_090334998.1 | -
Amylomaltase (maltotetraose) | Maltose + Maltotetraose → D-Glucose + Maltopentaose | cytosol | 2.4.1.25 | WP_090334997.1 | -
Maltooligosyltrehalose synthase (maltopentaose) | Maltopentaose → Maltotriosyltrehalose | cytosol | - | - | -
Maltooligosyltrehalose trehalohydrolase (maltotriosyltrehalose) | H2O + Maltotriosyltrehalose → Maltotriose + Trehalose | cytosol | - | WP_090334998.1 | -
Amylomaltase (maltotriose) | Maltose + Maltotriose → D-Glucose + Maltotetraose | cytosol | 2.4.1.25 | WP_090334997.1 | -
Maltooligosyltrehalose synthase (maltotetraose) | Maltotetraose → Maltosyltrehalose | cytosol | - | - | -
Maltooligosyltrehalose trehalohydrolase (maltosyltrehalose) | H2O + Maltosyltrehalose → Maltose + Trehalose | cytosol | - | WP_090334998.1 | -
Maltose trehalose isomerase | Trehalose ⇌ Maltose | cytosol | 5.4.99.16 | WP_090335608.1 | -
Alpha,alpha-trehalase | H2O + Trehalose → 2 D-Glucose | cytosol | 3.2.1.28 | WP_090335259.1 | -
N-acetylmuramate 6-phosphate hydrolase | N-acetylmuramate 6-phosphate + H2O → N-Acetyl-D-glucosamine 6-phosphate + D-Lactate | cytosol | 4.2.1.126 | WP_090340602.1 | -
N-acetylglucosamine-6-phosphate deacetylase | N-Acetyl-D-glucosamine 6-phosphate + H2O → Acetate + D-Glucosamine 6-phosphate | cytosol | 3.5.1.25 | WP_090331131.1 or WP_090333468.1 or WP_090341403.1 | -
Glucosamine-6-phosphate deaminase | D-Glucosamine 6-phosphate + H2O → D-Fructose 6-phosphate + Ammonium | cytosol | 3.5.99.6 | WP_090332386.1 or WP_090337654.1 or WP_090337807.1 | -
Aldehyde dehydrogenase (phenylacetaldehyde, NAD) | H2O + NAD+ + Phenylacetaldehyde ⇌ 2 H+ + NADH + Phenylacetic acid | cytosol | 1.2.1.5 | WP_090341022.1 | -
Aldehyde dehydrogenase (propanal, NADP) | H2O + NADP+ + Propanal → 2 H+ + NADPH + Propionate (n-C3:0) | cytosol | - | WP_090330645.1 | -
Acetate-CoA ligase (ADP-forming) | ATP + CoA + Propionate (n-C3:0) → ADP + Phosphate + Propanoyl-CoA | cytosol | 6.2.1.13 | WP_090335162.1 | -
2-methylcitrate synthase | H2O + Oxaloacetate + Propanoyl-CoA → 2-Methylcitrate + CoA + H+ | cytosol | 2.3.3.5 | - | -
2-methylcitrate dehydratase | 2-Methylcitrate → Cis-2-Methylaconitate + H2O | cytosol | 4.2.1.79 | - | -
2-methylisocitrate dehydratase | Cis-2-Methylaconitate + H2O ⇌ Methylisocitrate | cytosol | 4.2.1.99 | WP_090335365.1 or WP_090338065.1 | -
Methylisocitrate lyase | Methylisocitrate ⇌ Pyruvate + Succinate | cytosol | 4.1.3.30 | - | -
2-dehydro-3-deoxy-6-phosphogalactonate aldolase | 2-Dehydro-3-deoxy-D-galactonate 6-phosphate ⇌ Glyceraldehyde 3-phosphate + Pyruvate | cytosol | 4.1.2.55 | - | -
Tagatose-bisphosphate aldolase | D-Tagatose 1,6-biphosphate ⇌ Dihydroxyacetone phosphate + Glyceraldehyde 3-phosphate | cytosol | 4.1.2.40 | - | -
Alkaline phosphatase | Dihydroxyacetone phosphate + H2O → Dihydroxyacetone + Phosphate | cytosol | 3.1.3.2 | WP_090335057.1 or WP_090335313.1 | -
Glycerol-3-phosphate dehydrogenase (NADP) | Glycerol 3-phosphate + NADP+ ⇌ Dihydroxyacetone phosphate + H+ + NADPH | cytosol | 1.1.1.94 | WP_090333278.1 | -
Rhamnulose-1-phosphate aldolase | L-Rhamnulose 1-phosphate ⇌ Dihydroxyacetone phosphate + L-Lactaldehyde | cytosol | 4.1.2.19 | - | -
Lactaldehyde dehydrogenase | H2O + L-Lactaldehyde + NAD+ → 2 H+ + L-Lactate + NADH | cytosol | 1.2.1.22 | WP_090330645.1 | -
Pyruvate synthase | 2-Oxobutanoate + CoA + Ferredoxin (oxidized form 4:2) ⇌ CO2 + H+ + Propanoyl-CoA + Ferredoxin (reduced form 4:2) | cytosol | - | - | -
Butyraldehyde:ferredoxin oxidoreductase | Butanal + H2O + Ferredoxin (oxidized form 4:2) ⇌ Butyrate (n-C4:0) + 3 H+ + Ferredoxin (reduced form 4:2) | cytosol | - | - | -
3-methyl-2-oxopentanoate dehydrogenase (ferredoxin) | (S)-3-Methyl-2-oxopentanoate + CoA + Ferredoxin (oxidized form 4:2) ⇌ CO2 + H+ + 2-Methylbutanoyl-CoA + Ferredoxin (reduced form 4:2) | cytosol | - | - | -
Phosphate acetyltransferase | Phosphate + Propanoyl-CoA → CoA + Propanoyl phosphate | cytosol | 2.3.1.8 | - | -
Propionate kinase | ADP + Propanoyl phosphate ⇌ ATP + Propionate (n-C3:0) | cytosol | 2.7.2.15 | WP_090338451.1 | -
Altronate hydrolase | D-Altronate → 2-Dehydro-3-deoxy-D-gluconate + H2O | cytosol | 4.2.1.7 | WP_090341635.1 | -
2-dehydro-3-deoxygluconokinase | 2-Dehydro-3-deoxy-D-gluconate + ATP → 2-Dehydro-3-deoxy-D-gluconate 6-phosphate + ADP + H+ | cytosol | 2.7.1.45 | WP_090337288.1 | -
L-fucose isomerase | D Arabinose ⇌ D-Ribulose | cytosol | 5.3.1.3 | WP_090339519.1 | -
L-arabinose isomerase | L-Arabinose ⇌ L-Ribulose | cytosol | 5.3.1.4 | WP_090335054.1 | -
L-ribulokinase (L-ribulose) | ATP + L-Ribulose → ADP + H+ + L-Ribulose 5-phosphate | cytosol | 2.7.1.16 | WP_090335055.1 | -
L-ribulose-phosphate 4-epimerase | L-Ribulose 5-phosphate ⇌ D-Xylulose 5-phosphate | cytosol | 5.1.3.4 | WP_090335053.1 | -
Arginine deiminase | L-Arginine + H2O → L-Citrulline + Ammonium | cytosol | 3.5.3.6 | WP_090334950.1 | -
3,5-cyclic-nucleotide phosphodiesterase | H2O + Cyclic diguanosine monophosphate → H+ + 5-Phosphoguanylyl(3->5)guanosine | cytosol | - | WP_090335046.1 or WP_090338186.1 or WP_090341692.1 | -
Cytidine hydrolase | Cytidine + H2O → Cytosine + D-Ribose | cytosol | 3.2.2.8 | WP_090330428.1 | -
Ribokinase | ATP + D-Ribose → ADP + H+ + Alpha-D-Ribose 5-phosphate | cytosol | 2.7.1.15 | WP_090330431.1 | -
Ribose 5-phosphate phosphatase | H2O + Alpha-D-Ribose 5-phosphate → Phosphate + D-Ribose | cytosol | - | WP_090334749.1 | -
Deoxyribokinase | ATP + Deoxyribose → 2-Deoxy-D-ribose 5-phosphate + ADP + H+ | cytosol | 2.7.1.15 | WP_090330431.1 or WP_090338311.1 | -
Deoxyribose-phosphate aldolase | 2-Deoxy-D-ribose 5-phosphate → Acetaldehyde + Glyceraldehyde 3-phosphate | cytosol | 4.1.2.4 | WP_090336935.1 | -
Aldehyde dehydrogenase (acetaldehyde, NAD) | Acetaldehyde + H2O + NAD+ → Acetate + 2 H+ + NADH | cytosol | 1.2.1.5 | WP_090330645.1 or WP_090334292.1 or WP_090335130.1 or WP_090338182.1 | -
Aldehyde dehydrogenase (acetaldehyde, NADP) | Acetaldehyde + H2O + NADP+ → Acetate + 2 H+ + NADPH | cytosol | 1.2.1.5 | WP_090330645.1 | -
Fructose-1-phosphate kinase | ATP + D-Fructose 1-phosphate → ADP + D-Fructose 1,6-bisphosphate + H+ | cytosol | 2.7.1.56 | WP_090338311.1 | -
Galactonate dehydratase | D-Galactonate → 2-Dehydro-3-deoxy-D-galactonate + H2O | cytosol | 4.2.1.6 | WP_090335546.1 | -
2-dehydro-3-deoxygalactonokinase | 2-Dehydro-3-deoxy-D-galactonate + ATP → 2-Dehydro-3-deoxy-D-galactonate 6-phosphate + ADP + H+ | cytosol | 2.7.1.58 | - | -
A-galactosidase (melibiose) | H2O + Melibiose → D-Galactose + D-Glucose | cytosol | 3.2.1.22 | WP_090342419.1 | -
Galactokinase | ATP + D-Galactose ⇌ ADP + Alpha-D-Galactose 1-phosphate + H+ | cytosol | 2.7.1.6 | WP_090333395.1 or WP_090338957.1 | -
Glycine transaminase | L-Glutamate + Glyoxylate → 2-Oxoglutarate + Glycine | cytosol | 2.6.1.44 | WP_090339615.1 | -
Glucuronate isomerase (D-glucuronate) | D-Glucuronate ⇌ D-Fructuronate | cytosol | 5.3.1.12 | WP_090337285.1 | -
Mannonate oxidoreductase | D-Mannonate + NAD+ ⇌ D-Fructuronate + H+ + NADH | cytosol | 1.1.1.57 | - | -
Glucuronate isomerase (D-galacturonate) | D-Galacturonate ⇌ D-Tagaturonate | cytosol | 5.3.1.12 | WP_090337285.1 | -
Tagaturonate reductase | D-Altronate + NAD+ ⇌ H+ + NADH + D-Tagaturonate | cytosol | 1.1.1.58 | WP_090333335.1 or WP_090337305.1 | -
Hydroxypyruvate isomerase | Hydroxypyruvate ⇌ 2-Hydroxy-3-oxopropanoate | cytosol | 5.3.1.22 | WP_090333213.1 or WP_090335654.1 or WP_090341058.1 | -
Tartronate semialdehyde reductase | 2-Hydroxy-3-oxopropanoate + H+ + NADH ⇌ (R)-Glycerate + NAD+ | cytosol | 1.1.1.60 | - | -
Hydroxypyruvate reductase (NADH) | H+ + Hydroxypyruvate + NADH → (R)-Glycerate + NAD+ | cytosol | 1.1.1.81 | WP_090330685.1 or WP_090334534.1 or WP_090338347.1 or WP_090340929.1 | -
Hydroxypyruvate reductase (NADPH) | H+ + Hydroxypyruvate + NADPH → (R)-Glycerate + NADP+ | cytosol | 1.1.1.81 | WP_090330685.1 | -
Ketoinositol reductase | Myo-Inositol + NADP+ ⇌ H+ + NADPH + 2-Inosose | cytosol | - | WP_090330470.1 or WP_090335109.1 | -
B-galactosidase | H2O + Lactose → D-Galactose + D-Glucose | cytosol | 3.2.1.23 | WP_090337327.1 | -
Lyxose isomerase | L-Lyxose → L-Xylulose | cytosol | 5.3.1.- | - | -
L-xylulokinase | ATP + L-Xylulose → ADP + H+ + L-Xylulose 5-phosphate | cytosol | 2.7.1.53 | WP_090335055.1 | -
L-xylulose 5-phosphate 3-epimerase | L-Xylulose 5-phosphate → L-Ribulose 5-phosphate | cytosol | 5.1.3.22 | WP_090335053.1 | -
Methylmalonyl-CoA mutase | Succinyl-CoA → (S)-Methylmalonyl-CoA | cytosol | - | WP_090334927.1 | -
Methylmalonyl-CoA decarboxylase | H+ + (S)-Methylmalonyl-CoA → CO2 + Propanoyl-CoA | cytosol | 4.1.1.9 | - | -
Methylmalonyl-CoA epimerase | (R)-Methylmalonyl-CoA ⇌ (S)-Methylmalonyl-CoA | cytosol | 5.1.99.1 | WP_090332882.1 | -
Methylmalonyl-CoA mutase | Succinyl-CoA → (R)-Methylmalonyl-CoA | cytosol | 5.4.99.2 | WP_090334927.1 or (WP_090334926.1 and WP_090334927.1) | -
D-mannonate hydrolyase | D-Mannonate → 2-Dehydro-3-deoxy-D-gluconate + H2O | cytosol | 4.2.1.8 | WP_090335617.1 or WP_090337282.1 | -
Phosphofructokinase | ATP + D-Tagatose 6-phosphate → ADP + H+ + D-Tagatose 1,6-biphosphate | cytosol | 2.7.1.56 | WP_090333039.1 or WP_090342129.1 | -
Phosphoglycolate phosphatase | 2-Phosphoglycolate + H2O → Glycolate + Phosphate | cytosol | 3.1.3.18 | WP_090335348.1 | -
Phosphoglucomutase | D-Glucose 1-phosphate ⇌ D-Glucose 6-phosphate | cytosol | 5.4.2.5 | WP_090339151.1 or WP_090341218.1 | -
Phosphomannomutase | D-Mannose 1-phosphate ⇌ D-Mannose 6-phosphate | cytosol | 5.4.2.8 | WP_090333095.1 or WP_090335214.1 or WP_090341291.1 | -
Mannose 6-phosphate phosphatase | H2O + D-Mannose 6-phosphate → D-Mannose + Phosphate | cytosol | - | WP_090334749.1 | -
Hexokinase (D-mannose:ATP) | ATP + D-Mannose → ADP + H+ + D-Mannose 6-phosphate | cytosol | 2.7.1.7 | WP_090332913.1 | -
L-rhamnose isomerase | L-Rhamnose ⇌ L-Rhamnulose | cytosol | 5.3.1.14 | WP_090333138.1 | -
Rhamnulokinase | ATP + L-Rhamnulose → ADP + H+ + L-Rhamnulose 1-phosphate | cytosol | 2.7.1.5 | - | -
Sucrose hydrolyzing enzyme | H2O + Sucrose → D-Fructose + D-Glucose | cytosol | 3.2.1.48 | - | -
Trehalose-6-phosphate hydrolase | H2O + Alpha,alpha'-Trehalose 6-phosphate → D-Glucose 6-phosphate + D-Glucose | cytosol | 3.2.1.93 | WP_090334500.1 | -
Alpha,alpha-trehalase (periplasm) | H2O + Trehalose → 2 D-Glucose | periplasm | 3.2.1.28 | WP_090335259.1 | -
UDPglucose 4-epimerase | UDPglucose ⇌ UDPgalactose | cytosol | 5.1.3.2 | WP_090331457.1 or WP_090333098.1 or WP_090334973.1 or WP_090337359.1 or WP_090339261.1 or WP_090340429.1 or WP_090341787.1 | -
Uridine hydrolase | H2O + Uridine → D-Ribose + Uracil | cytosol | 3.2.2.3 | WP_090330428.1 | -
Xylose isomerase | D-Xylose ⇌ D-Xylulose | cytosol | 5.3.1.5 | WP_090339696.1 | -
Xylulokinase | ATP + D-Xylulose → ADP + H+ + D-Xylulose 5-phosphate | cytosol | 2.7.1.17 | WP_090335055.1 or WP_090337246.1 | -
Glycerol-3-phosphatase | Glycerol 3-phosphate + H2O → Glycerol + Phosphate | cytosol | 3.1.3.21 | WP_090334749.1 | -
Glycerol kinase | ATP + Glycerol → ADP + Glycerol 3-phosphate + H+ | cytosol | 2.7.1.30 | WP_090336810.1 or WP_090338087.1 | -

Genes: WP_090330685.1, WP_090331967.1, WP_090340301.1, WP_090330526.1, WP_090335162.1, WP_090340602.1, WP_090331131.1, WP_090333468.1, WP_090341403.1, WP_090341022.1, WP_090330645.1, WP_090334292.1, WP_090335130.1, WP_090338182.1, WP_090335057.1, WP_090335313.1, WP_090341635.1, WP_090334997.1, WP_090339519.1, WP_090335054.1, WP_090334950.1, WP_090335046.1, WP_090338186.1, WP_090341692.1, WP_090330428.1, WP_090337288.1, WP_090330431.1, WP_090338311.1, WP_090336935.1, WP_090334749.1, WP_090333278.1, WP_090332386.1, WP_090337654.1, WP_090337807.1, WP_090335546.1, WP_090333395.1, WP_090338957.1, WP_090342419.1, WP_090336810.1, WP_090338087.1, WP_090339615.1, WP_090335391.1, WP_090337285.1, WP_090332913.1, WP_090335715.1, WP_090333213.1, WP_090335654.1, WP_090341058.1, WP_090334534.1, WP_090338347.1, WP_090340929.1, WP_090330470.1, WP_090335109.1, WP_090337327.1, WP_090331412.1, WP_090334105.1, WP_090337890.1, WP_090335365.1, WP_090338065.1, WP_090332882.1, WP_090334927.1, WP_090334926.1, WP_090335617.1, WP_090337282.1, WP_090334998.1, WP_090335608.1, WP_090333039.1, WP_090342129.1, WP_090335348.1, WP_090339151.1, WP_090341218.1, WP_090333095.1, WP_090335214.1, WP_090341291.1, WP_090338451.1, WP_090335055.1, WP_090335053.1, WP_090333138.1, WP_090333335.1, WP_090337305.1, WP_090334500.1, WP_090335259.1, WP_090331457.1, WP_090333098.1, WP_090334973.1, WP_090337359.1, WP_090339261.1, WP_090340429.1, WP_090341787.1, WP_090339696.1, WP_090337246.1